Ubiquinone biosynthesis in Drosophila pseudoobscura pseudoobscura

Class: Cofactor biosynthesis. Proteins placed by automatic annotation (unreviewed entries).

Member: 2-methoxy-6-polyprenyl-1,4-benzoquinol methylase (EC 2.1.1.201). Genes: Coq5 (A0A6I8UGL8)
  a 2-methoxy-6-(all-trans-polyprenyl)benzene-1,4-diol + S-adenosyl-L-methionine = a 5-methoxy-2-methyl-3-(all-trans-polyprenyl)benzene-1,4-diol + S-adenosyl-L-homocysteine + H(+) [RHEA:28286]
Member: 3-demethylubiquinol 3-O-methyltransferase (EC 2.1.1.64); polyprenyldihydroxybenzoate methyltransferase (EC 2.1.1.114). Genes: Coq3 (A0A6I8ULW7)
  a 3-demethylubiquinol + S-adenosyl-L-methionine = a ubiquinol + S-adenosyl-L-homocysteine + H(+) [RHEA:44380]
  a 3-demethylubiquinone + S-adenosyl-L-methionine = a ubiquinone + S-adenosyl-L-homocysteine [RHEA:81215]
  a 3,4-dihydroxy-5-(all-trans-polyprenyl)benzoate + S-adenosyl-L-methionine = a 4-hydroxy-3-methoxy-5-(all-trans-polyprenyl)benzoate + S-adenosyl-L-homocysteine + H(+) [RHEA:44452]
Member: 3-demethoxyubiquinol 3-hydroxylase (EC 1.14.99.60). Genes: Coq7 (Q29IL9)
  a 5-methoxy-2-methyl-3-(all-trans-polyprenyl)benzene-1,4-diol + AH2 + O2 = a 3-demethylubiquinol + A + H2O [RHEA:50908]
Member: 4-hydroxy-3-methoxy-5-polyprenylbenzoate decarboxylase (EC 4.1.1.130). Genes: Coq4 (A0A0R3P4U9)
  a 4-hydroxy-3-methoxy-5-(all-trans-polyprenyl)benzoate + H(+) = a 2-methoxy-6-(all-trans-polyprenyl)phenol + CO2 [RHEA:81179]
Member: 2-methoxy-6-polyprenylphenol 4-hydroxylase (EC 1.14.15.46); 4-hydroxy-3-polyprenylbenzoate 5-hydroxylase (EC 1.14.15.45). Genes: Coq6 (A0A6I8ULW5)
  a 2-methoxy-6-(all-trans-polyprenyl)phenol + 2 reduced [2Fe-2S]-[ferredoxin] + O2 + 2 H(+) = a 2-methoxy-6-(all-trans-polyprenyl)benzene-1,4-diol + 2 oxidized [2Fe-2S]-[ferredoxin] + H2O [RHEA:81183]
  a 4-hydroxy-3-(all-trans-polyprenyl)benzoate + 2 reduced [2Fe-2S]-[ferredoxin] + O2 + 2 H(+) = a 3,4-dihydroxy-5-(all-trans-polyprenyl)benzoate + 2 oxidized [2Fe-2S]-[ferredoxin] + H2O [RHEA:81195]
Other members. Genes: Coq9 (A0A6I8UTQ7)
